# Biosynthesis of various plant secondary metabolites - Vagococcus lutrae
KEGG pathway vlu00999
Organism: Vagococcus lutrae (Prokaryotes > Bacteria > Bacilli > Vagococcus)
Projected from a reference pathway through KEGG orthologs, so not all of it need apply to this organism.
Only part of this genome's gene assignments is listed here.
Class: Metabolism > Biosynthesis of other secondary metabolites

Reactions
  L-Methionine => S-Adenosyl-L-methionine. Orthophosphate + Diphosphate + S-Adenosyl-L-methionine <=> ATP + L-Methionine + H2O (R00177, EC 2.5.1.6). Catalysed by S-adenosylmethionine synthetase: metK (M2919_03830).
  cis-beta-D-Glucosyl-2-hydroxycinnamate => cis-2-Hydroxycinnamate. cis-beta-D-Glucosyl-2-hydroxycinnamate + H2O <=> cis-2-Hydroxycinnamate + D-Glucose (R04998, EC 3.2.1.21). Catalysed by beta-glucosidase: bglX (M2919_05960).
